Pentose phosphate pathway in Paludifilum halophilum

Class: Carbohydrate degradation. Proteins placed by automatic annotation (unreviewed entries).

Sub-pathway: D-glyceraldehyde 3-phosphate and beta-D-fructose 6-phosphate from D-ribose 5-phosphate and D-xylulose 5-phosphate (non-oxidative stage)
Step 2 of 3: transaldolase (EC 2.2.1.2). Genes: fsa (CHM34_07665, A0A235B806)
  D-sedoheptulose 7-phosphate + D-glyceraldehyde 3-phosphate = D-erythrose 4-phosphate + beta-D-fructose 6-phosphate [RHEA:17053]

Sub-pathway: D-ribulose 5-phosphate from D-glucose 6-phosphate (oxidative stage)
Step 1 of 3: glucose-6-phosphate dehydrogenase (NADP(+)) (EC 1.1.1.49); glucose-6-phosphate dehydrogenase [NAD(P)(+)] (EC 1.1.1.363). Genes: zwf (CHM34_03695, A0A235B9F6)
  D-glucose 6-phosphate + NADP(+) = 6-phospho-D-glucono-1,5-lactone + NADPH + H(+) [RHEA:15841]
Step 3 of 3: phosphogluconate dehydrogenase (NADP(+)-dependent, decarboxylating) (EC 1.1.1.44). Genes: CHM34_02810 (A0A235BCJ4)
  6-phospho-D-gluconate + NADP(+) = D-ribulose 5-phosphate + CO2 + NADPH [RHEA:10116]
